A KEGG organism pathway
Organism: Trichoplusia ni (cabbage looper) (Eukaryotes > Animals > Insects > Lepidoptera)
Projected from a reference pathway through KEGG orthologs, so not all of it need apply to this organism.

[Interactions and regulation (reference wiring, genes placed by orthology)]
- JhI-21/mnd/gb binds CD98hc.

[Genes]
- JhI-21 (113493326): large neutral amino acids transporter small subunit 2 [K13780]
- mnd (113493331): large neutral amino acids transporter small subunit 1 [K13780]
- gb (113504129): Y+L amino acid transporter 2 [K13780]
- CD98hc (113492491): uncharacterized protein LOC113492491 isoform X1 [K06519]
- 113503660: sodium-coupled neutral amino acid transporter 9 homolog isoform X1 [K14995]
- 113506892: sodium-coupled neutral amino acid transporter 9 homolog [K14995]
- 113496116: V-type proton ATPase catalytic subunit [K02145; EC 7.1.2.2]
- Vha55 (113494681): V-type proton ATPase subunit [K02147]
- Vha44 (113503154): V-type proton ATPase subunit [K02148]

This pathway is mTOR signaling pathway - Trichoplusia ni (cabbage looper).
KEGG pathway tnl04150
Class: Environmental Information Processing > Signal transduction
